Organism: Brassica rapa FPsc
Source: Brapa_FPscCyc table of 20180702 (computationally predicted pathway/genome database)

Reaction steps:
1. H+ + phosphocholine + CTP => CDP-choline + diphosphate (EC 2.7.7.15)
   enzyme: CTP:phosphocholine cytidylyltransferase, encoded by Brara.A02011, Brara.C01642, Brara.E01133, Brara.E01427, Brara.E01932, Brara.I05453
2. a 1,2-diacyl-sn-glycerol + CDP-choline => a phosphatidylcholine + CMP + H+ (EC 2.7.8.2)
   enzyme: diacylglycerol cholinephosphotransferase, encoded by Brara.B03184, Brara.F00901, Brara.F03341, Brara.I05061
3. a phosphatidylcholine + H2O => a phosphatidate + choline + H+ (EC 3.1.4.4)
   enzyme: phosphatidylcholine cholineesterase, encoded by Brara.A00265, Brara.A03108, Brara.A03706, Brara.B01363, Brara.B02565, Brara.B03637, Brara.C02685, Brara.C02686, Brara.E01570, Brara.E02485, Brara.E02563, Brara.F00048, Brara.F02712, Brara.F02736, Brara.H00167, Brara.H00530, Brara.H01627, Brara.I02293, Brara.J00012, Brara.K01343

Genes (30): Brara.A02011, Brara.C01642, Brara.E01133, Brara.E01427, Brara.E01932, Brara.I05453, Brara.B03184, Brara.F00901, Brara.F03341, Brara.I05061, Brara.A00265, Brara.A03108, Brara.A03706, Brara.B01363, Brara.B02565, Brara.B03637, Brara.C02685, Brara.C02686, Brara.E01570, Brara.E02485, Brara.E02563, Brara.F00048, Brara.F02712, Brara.F02736, Brara.H00167, Brara.H00530, Brara.H01627, Brara.I02293, Brara.J00012, Brara.K01343

Pathway name: choline biosynthesis III

Identifier: PWY-3561
Pathway class: Choline Biosynthesis
Part of: superpathway of choline biosynthesis
Evidence in the reference record: computational

Summary (from the reference record of this pathway):
General information: Choline is a fundamental metabolite in plants because of its contribution to the synthesis of the membrane phospholipid phosphatidylcholine, which accounts for 40 to 60% of lipids in non-plastid plant membranes [PMID 12215503]. Choline is also a precursor for the formation of glycine betaine (glycine betaine biosynthesis III (plants)) in certain plants such as spinach, where this osmoprotectant is accumulated and confers also tolerance to salinity, drought, and other environmental stresses. In addition choline has been recognized as an essential nutrient for humans [PMID 11481443]. The choline biosynthetic pathway enables plants to decouple choline synthesis from lipid metabolism (Kennedy pathway - diacylglycerol and triacylglycerol biosynthesis) and provides them with the metabolic flexibility to adapt to environmental conditions where large and variable amounts of choline are beneficial for survival [PMID 11461929]. Pathway information: The first step in choline biosynthesis is the direct decarboxylation of serine to ethanolamine [PMID 11461929], which is catalyzed by a serine decarboxylase unique to plants [PMID 14634155]. Ethanolamine is widely recognized as the entrance compound to choline biosynthesis. The pathway variant displayed (nucleotide pathway) represents the biosynthetic route as found in diverse plant families. The synthesis of choline from ethanolamine may take place at three parallel pathways, where three consecutive N-methylation steps are carried out either on free-bases, phospho-bases [PMID 10799484], phosphatidyl-bases [PMID 11481443] or a mixture of the latter. The synthesis of intermediates on both the phospho-base and phosphatidyl-base level includes the nucleotide pathway via CDP-phosphoaminoalcohol and the methylation pathway. However, it has been pointed out that the synthesis of phosphatidylethanolamine and phosphatidylcholine is characterized by a high degree of interaction and furcation on the various levels of arising intermediates. Consequently, it has been assumed that the reactions embedded in the nucleotide and methylation pathways may be two characteristics of one overall phosphoaminoalcohol pathway for the formation of phosphatidylcholine in plants. The release of choline from the different pathway levels is also species-specific. Phosphocholine can either be directly dephosphorylated to release choline as observed in spinach [PMID 12232019] or incorporated into phosphatidylcholine with the subsequent release of choline, as in tobacco [PMID 10806254]. The latter reaction has been shown to be specifically catalyzed by phospholipase D (phospholipases) in castor bean [PMID 8051126]. Although a well-defined physiological role of phospholipase D (PLD) still await further research, progress has been made to assign some members of the heterogeneous family of PLD's to distinct cellular functions. The remaining enzymes involved in this pathway, phosphoaminoalcohol cytidylyltransferase and CDP-aminoalcohol phosphotransferase, cover a broader spectrum of substrates. This may be beneficial to process the heterogeneous mixture of possible substrates but it also indicates that the pathway flux is probably controlled more upstream.
